Organism: alpha proteobacterium IMCC14465. Proteins placed by automatic annotation (unreviewed entries).

Sub-pathway: UDP from UMP (UMPK route)
Step 1 of 1: UMP kinase (EC 2.7.4.22). Genes: pyrH (IMCC14465_00490, J9A765)
  UMP + ATP = UDP + ADP [RHEA:24400]

Sub-pathway: CTP from UDP
Step 2 of 2: CTP synthase (glutamine hydrolyzing) (EC 6.3.4.2). Genes: pyrG (IMCC14465_00260, J9DYT8)
  UTP + L-glutamine + ATP + H2O = CTP + L-glutamate + ADP + phosphate + 2 H(+) [RHEA:26426]
  L-glutamine + H2O = L-glutamate + NH4(+) [RHEA:15889]
  UTP + NH4(+) + ATP = CTP + ADP + phosphate + 2 H(+) [RHEA:16597]

Pathway: CTP biosynthesis via de novo pathway (pyrimidine metabolism) in alpha proteobacterium IMCC14465.
